Organism: Gossypium barbadense. Proteins placed by automatic annotation (unreviewed entries).

Sub-pathway: glutathione from L-cysteine and L-glutamate
Step 2 of 2: glutathione synthase (EC 6.3.2.3). Genes: ES319_D11G251000v1 (A0A5J5PI44), ES319_A11G236200v1 (A0A5J5TUP2)
  gamma-L-glutamyl-L-cysteine + glycine + ATP = glutathione + ADP + phosphate + H(+) [RHEA:13557]

Not placed at a step:
Other members. Genes: ES319_D09G206800v1 (A0A5J5Q5G1), ES319_A09G202600v1 (A0A5J5UHR6)

Pathway: glutathione biosynthesis (sulfur metabolism) in Gossypium barbadense.
